One subsystem of EMBL GEMs Aquitalea pelogenes CCM 7557, a genome-scale metabolic model of Aquitalea pelogenes CCM 7557: 3 reactions and 3 genes.
The model file names no subsystems; reactions are grouped by the subsystem or pathway that their identifiers have in BiGG, VMH, KEGG or MetaCyc, so a group may be only a fragment of its pathway.

- ATP + Deoxyinosine -> ADP + DIMP in the cytosol. Deoxyinosine kinase, encoded by WP_045847076.1.
- ATP + N2-Formyl-N1-(5-phospho-D-ribosyl)glycinamide + L-Glutamine + H2O -> ADP + 2-(Formamido)-N1-(5-phospho-D-ribosyl)acetamidine + L-Glutamate + 2 H+ + Phosphate in the cytosol. Phosphoribosylformylglycinamidine synthase (EC 6.3.5.3), no gene assigned.
- 2 H2O + O2 + Urate -> Allantoin + CO2 + Hydrogen peroxide in the cytosol. Uricase (EC 1.7.3.3), encoded by WP_062787501.1 or WP_062787511.1.

Subsystem: Nucleotides and nucleic acids